Target: ELP5
Organism: Homo sapiens
Evidence: text mining, prediction, high-throughput screens or automatic expansion of pathway diagrams; not curated as such by hand
Identifier: Q8TE02
Protein name: Elongator complex protein 5

Text-mined or predicted regulation:
- Transcription factors without a cited paper, each regulates transcription of ELP5: AR, CEBPA, HNF4A, PRDM14, TFAP2C [PAZAR, DoRothEA confidence D]; E2F4 [ARACNe-GTEx, JASPAR, PAZAR, DoRothEA confidence B]; EGR1 [ENCODE-proximal, JASPAR, PAZAR, DoRothEA confidence C]; ETS1 [JASPAR, PAZAR, DoRothEA confidence C]; KMT2B [ReMap, DoRothEA confidence D]; ZNF263 [ARACNe-GTEx, ENCODE-proximal, PAZAR, DoRothEA confidence D]